Organism: Theobroma cacao

Inferred computationally, by protein orthology, from the curated rice pathway; names of forms and residue numbers follow that pathway's proteins.

Steps (the source gives no order; links and order are inferred where one step's product is used by another):

1. Expression of RCN1
Outputs: Homologues of RCN1
Takes place in: nucleoplasm
Where:
  Homologues of RCN1 = any of TCM_022560, TCM_041439
Followed by: step 2

2. Translocation of RCN1
Homologues of RCN1 [nucleoplasm] => Homologues of RCN1 [cytosol]
Followed by: step 3

3. Formation of RCN:14-3-3 tetramer
2 TCM_040531 + 2 Homologues of RCN1 => RCN:14-3-3 tetramer
Takes place in: cytosol
Where:
  RCN:14-3-3 tetramer = complex of 2 TCM_040531, 2 Homologues of RCN1
Followed by: step 4

4. Translocation of RCN:14-3-3 tetramer
RCN:14-3-3 tetramer [cytosol] => RCN:14-3-3 tetramer [nucleoplasm]

5. Expression of ABF1
Outputs: Homologues of ABF1
Takes place in: nucleoplasm
Where:
  Homologues of ABF1 = any of TCM_006432, TCM_035623

Genes (5): TCM_006432, TCM_022560, TCM_035623, TCM_040531, TCM_041439

These steps make up the pathway: Severe drought
Plant Reactome R-TCA-9928831

Parent pathway: Flowering under drought stress